One subsystem of EMBL GEMs Fervidobacterium nodosum Rt17 B1, a genome-scale metabolic model of Fervidobacterium nodosum Rt17 B1: 9 reactions and 5 genes.
The model file names no subsystems; reactions are grouped by the subsystem or pathway that their identifiers have in BiGG, VMH, KEGG or MetaCyc, so a group may be only a fragment of its pathway.

1. Fatty acid biosynthesis (n-C10:0)
   Acetoacetyl-ACP + 11 H+ + 3 Malonyl-[acyl-carrier protein] + 8 Nicotinamide adenine dinucleotide phosphate - reduced => 3 Acyl carrier protein + 3 CO2 + Decanoyl-ACP (n-C10:0ACP) + 4 H2O + 8 Nicotinamide adenine dinucleotide phosphate  (cytosol)
   Genes: WP_011993500.1 and WP_011993785.1 and WP_011993786.1 and WP_011993787.1 and WP_011993788.1

2. Fatty acid biosynthesis (n-C12:0)
   Decanoyl-ACP (n-C10:0ACP) + 3 H+ + Malonyl-[acyl-carrier protein] + 2 Nicotinamide adenine dinucleotide phosphate - reduced => Acyl carrier protein + CO2 + Dodecanoyl-ACP (n-C12:0ACP) + H2O + 2 Nicotinamide adenine dinucleotide phosphate  (cytosol)
   Genes: WP_011993500.1 and WP_011993785.1 and WP_011993786.1 and WP_011993787.1 and WP_011993788.1

3. Fatty acid biosynthesis (n-C14:0)
   Dodecanoyl-ACP (n-C12:0ACP) + 3 H+ + Malonyl-[acyl-carrier protein] + 2 Nicotinamide adenine dinucleotide phosphate - reduced => Acyl carrier protein + CO2 + H2O + Myristoyl-ACP (n-C14:0ACP) + 2 Nicotinamide adenine dinucleotide phosphate  (cytosol)
   Genes: WP_011993500.1 and WP_011993785.1 and WP_011993786.1 and WP_011993787.1 and WP_011993788.1

4. Fatty acid biosynthesis (n-C16:0)
   3 H+ + Malonyl-[acyl-carrier protein] + Myristoyl-ACP (n-C14:0ACP) + 2 Nicotinamide adenine dinucleotide phosphate - reduced => Acyl carrier protein + CO2 + H2O + 2 Nicotinamide adenine dinucleotide phosphate + Palmitoyl-ACP (n-C16:0ACP)  (cytosol)
   Genes: WP_011993500.1 and WP_011993785.1 and WP_011993786.1 and WP_011993787.1 and WP_011993788.1

5. Fatty acid biosynthesis (n-C18:0)
   3 H+ + Malonyl-[acyl-carrier protein] + 2 Nicotinamide adenine dinucleotide phosphate - reduced + Palmitoyl-ACP (n-C16:0ACP) => Acyl carrier protein + CO2 + H2O + 2 Nicotinamide adenine dinucleotide phosphate + Octadecanoyl-ACP (n-C18:0ACP)  (cytosol)
   Genes: WP_011993500.1 and WP_011993785.1 and WP_011993786.1 and WP_011993787.1 and WP_011993788.1

6. Fatty acid biosynthesis (n-C20:0)
   3 H+ + Malonyl-[acyl-carrier protein] + 2 Nicotinamide adenine dinucleotide phosphate - reduced + Octadecanoyl-ACP (n-C18:0ACP) => Acyl carrier protein + CO2 + H2O + 2 Nicotinamide adenine dinucleotide phosphate + Eicosanoyl-ACP (n-C20:0)  (cytosol)
   Genes: WP_011993500.1 and WP_011993785.1 and WP_011993786.1 and WP_011993787.1 and WP_011993788.1

7. Fatty acid biosynthesis (n-C18:1)
   2 H+ + Malonyl-[acyl-carrier protein] + Nicotinamide adenine dinucleotide phosphate - reduced + Palmitoyl-ACP (n-C16:0ACP) => Acyl carrier protein + CO2 + H2O + Nicotinamide adenine dinucleotide phosphate + Cis-octadec-11-enoyl-[acyl-carrier protein] (n-C18:1)  (cytosol)
   Genes: WP_011993500.1 and WP_011993785.1 and WP_011993786.1 and WP_011993787.1 and WP_011993788.1

8. Fatty acid biosynthesis (n-C16:1)
   2 H+ + Malonyl-[acyl-carrier protein] + Myristoyl-ACP (n-C14:0ACP) + Nicotinamide adenine dinucleotide phosphate - reduced => Acyl carrier protein + CO2 + H2O + Cis-hexadec-9-enoyl-[acyl-carrier protein] (n-C16:1) + Nicotinamide adenine dinucleotide phosphate  (cytosol)
   Genes: WP_011993500.1 and WP_011993785.1 and WP_011993786.1 and WP_011993787.1 and WP_011993788.1

9. Fatty acid biosynthesis (n-C14:1)
   Dodecanoyl-ACP (n-C12:0ACP) + 2 H+ + Malonyl-[acyl-carrier protein] + Nicotinamide adenine dinucleotide phosphate - reduced => Acyl carrier protein + CO2 + H2O + Nicotinamide adenine dinucleotide phosphate + Cis-tetradec-7-enoyl-[acyl-carrier protein] (n-C14:1)  (cytosol)
   Genes: WP_011993500.1 and WP_011993785.1 and WP_011993786.1 and WP_011993787.1 and WP_011993788.1

Genes: WP_011993500.1, WP_011993785.1, WP_011993786.1, WP_011993787.1, WP_011993788.1

Subsystem: Fatty acid synthesis